Heme O biosynthesis in Microbulbifer aggregans

Class: Porphyrin-containing compound metabolism. Proteins placed by automatic annotation (unreviewed entries).

Sub-pathway: heme O from protoheme
Step 1 of 1: heme o synthase (EC 2.5.1.141). Genes: ctaB (AUP74_00957, A0A1C9W5K7)
  heme b + (2E,6E)-farnesyl diphosphate + H2O = Fe(II)-heme o + diphosphate [RHEA:28070]
